# Lysine biosynthesis - Aquicella lusitana
KEGG pathway alg00300
Organism: Aquicella lusitana (Prokaryotes > Bacteria > other Gammaproteobacteria > Aquicella)
Genes are placed on KEGG's reference pathway by orthology. The organism may not use every step.
Class: Metabolism > Amino acid metabolism

Lysine biosynthesis, succinyl-DAP pathway, aspartate => lysine (module M00016, partly present)
1) L-Aspartate => 4-Phospho-L-aspartate. ATP + L-Aspartate <=> ADP + 4-Phospho-L-aspartate (R00480, EC 2.7.2.4). Catalysed by aspartate kinase: AQULUS_07820.
2) 4-Phospho-L-aspartate => L-Aspartate 4-semialdehyde. L-Aspartate 4-semialdehyde + Orthophosphate + NADP+ <=> 4-Phospho-L-aspartate + NADPH + H+ (R02291, EC 1.2.1.11). Catalysed by aspartate-semialdehyde dehydrogenase: asd2 (AQULUS_10680).
3) L-Aspartate 4-semialdehyde => (2S,4S)-4-Hydroxy-2,3,4,5-tetrahydrodipicolinate. L-Aspartate 4-semialdehyde + Pyruvate <=> (2S,4S)-4-Hydroxy-2,3,4,5-tetrahydrodipicolinate + H2O (R10147, EC 4.3.3.7). Catalysed by 4-hydroxy-tetrahydrodipicolinate synthase: dapA (AQULUS_07370).
4) (2S,4S)-4-Hydroxy-2,3,4,5-tetrahydrodipicolinate => 2,3,4,5-Tetrahydrodipicolinate. 2,3,4,5-Tetrahydrodipicolinate + NAD+ + H2O <=> (2S,4S)-4-Hydroxy-2,3,4,5-tetrahydrodipicolinate + NADH + H+ (R04198, EC 1.17.1.8). Catalysed by 4-hydroxy-tetrahydrodipicolinate reductase: dapB (AQULUS_18020). Alternatively: 2,3,4,5-Tetrahydrodipicolinate + NADP+ + H2O <=> (2S,4S)-4-Hydroxy-2,3,4,5-tetrahydrodipicolinate + NADPH + H+ (R04199, EC 1.17.1.8). Catalysed by 4-hydroxy-tetrahydrodipicolinate reductase: dapB.
5) 2,3,4,5-Tetrahydrodipicolinate => N-Succinyl-2-L-amino-6-oxoheptanedioate. Succinyl-CoA + 2,3,4,5-Tetrahydrodipicolinate + H2O <=> CoA + N-Succinyl-2-L-amino-6-oxoheptanedioate (R04365, EC 2.3.1.117). Catalysed by 2,3,4,5-tetrahydropyridine-2,6-dicarboxylate N-succinyltransferase: dapD (AQULUS_08950).
6) N-Succinyl-2-L-amino-6-oxoheptanedioate <=> N-Succinyl-LL-2,6-diaminoheptanedioate. Reaction R04475. No gene is listed for this step.
7) N-Succinyl-LL-2,6-diaminoheptanedioate => LL-2,6-Diaminoheptanedioate. N-Succinyl-LL-2,6-diaminoheptanedioate + H2O <=> Succinate + LL-2,6-Diaminoheptanedioate (R02734, EC 3.5.1.18). Catalysed by succinyl-diaminopimelate desuccinylase: dapE_1 (AQULUS_08940).
8) LL-2,6-Diaminoheptanedioate <=> meso-2,6-Diaminoheptanedioate (R02735, EC 5.1.1.7). Catalysed by diaminopimelate epimerase: dapF (AQULUS_19590).
9) meso-2,6-Diaminoheptanedioate => L-Lysine. meso-2,6-Diaminoheptanedioate <=> L-Lysine + CO2 (R00451, EC 4.1.1.20). Catalysed by diaminopimelate decarboxylase: lysA (AQULUS_22590).

Further reactions
* meso-2,6-Diaminoheptanedioate => UDP-N-acetylmuramoyl-L-alanyl-gamma-D-glutamyl-meso-2,6-diaminopimelate. ATP + UDP-N-acetylmuramoyl-L-alanyl-D-glutamate + meso-2,6-Diaminoheptanedioate <=> ADP + Orthophosphate + UDP-N-acetylmuramoyl-L-alanyl-gamma-D-glutamyl-meso-2,6-diaminopimelate (R02788, EC 6.3.2.13). Catalysed by UDP-N-acetylmuramoyl-L-alanyl-D-glutamate--2,6-diaminopimelate ligase: murE (AQULUS_06950).
* UDP-N-acetylmuramoyl-L-alanyl-gamma-D-glutamyl-meso-2,6-diaminopimelate => UDP-N-acetylmuramoyl-L-alanyl-D-glutamyl-6-carboxy-L-lysyl-D-alanyl-D-alanine. ATP + UDP-N-acetylmuramoyl-L-alanyl-gamma-D-glutamyl-meso-2,6-diaminopimelate + D-Alanyl-D-alanine <=> ADP + Orthophosphate + UDP-N-acetylmuramoyl-L-alanyl-D-glutamyl-6-carboxy-L-lysyl-D-alanyl-D-alanine (R04617, EC 6.3.2.10). Catalysed by UDP-N-acetylmuramoyl-tripeptide--D-alanyl-D-alanine ligase: murF (AQULUS_04870).
